Organism: Populus trichocarpa
Source: MapMan bin assignment (PLAZA 5.0)

Genes assigned to this bin (3):
- LOC18100056 (monodehydroascorbate reductase)
- LOC7479290 (monodehydroascorbate reductase, chloroplastic/mitochondrial)
- LOC7496837 (monodehydroascorbate reductase 4, peroxisomal)

MapMan bin: Redox homeostasis > ascorbate-based redox regulation > monodehydroascorbate reductase (MDAR)
Identifier: 10.5.2
Parent bin: Redox homeostasis > ascorbate-based redox regulation
